LPS lipid A biosynthesis in Hymenobacter psychrophilus

Class: Bacterial outer membrane biogenesis. Proteins placed by automatic annotation (unreviewed entries).

Member: UDP-3-O-(3-hydroxymyristoyl)glucosamine N-acyltransferase (EC 2.3.1.191). Genes: lpxD (SAMN04488069_102190, A0A1H3D3D1)
  a UDP-3-O-[(3R)-3-hydroxyacyl]-alpha-D-glucosamine + a (3R)-hydroxyacyl-[ACP] = a UDP-2-N,3-O-bis[(3R)-3-hydroxyacyl]-alpha-D-glucosamine + holo-[ACP] + H(+) [RHEA:53836]
